A KEGG organism pathway
Organism: Magnetococcus marinus (Prokaryotes > Bacteria > other Pseudomonadota > Magnetococcus)
The steps and any description are KEGG's general ones. This genome's genes are matched to them by orthology.

Interactions and regulation (reference wiring, genes placed by orthology)
- Mmc1_0424 [oxa] inhibits beta-Lactam antibiotics.
- beta-Lactam antibiotics inhibits Mmc1_2321 [mrcA], Mmc1_1415 [mrdA], Mmc1_0759 [ftsI] and the complex of Mmc1_1818 [acrA] + Mmc1_0979 [tolC].
- beta-Lactam antibiotics indirectly activates Mmc1_2937 [ampG].
- Mmc1_2937 [ampG] indirectly activates Mmc1_1631 [nagZ].

Genes
- Mmc1_1631: Beta-N-acetylhexosaminidase [K01207; EC 3.2.1.52]
- Mmc1_1818: efflux transporter, RND family, MFP subunit [K03585]
- Mmc1_0759: peptidoglycan synthetase FtsI [K03587; EC 3.4.16.4]
- Mmc1_2321: penicillin-binding protein, 1A family [K05366; EC 2.4.99.28, 3.4.16.4]
- Mmc1_1415: peptidoglycan glycosyltransferase [K05515; EC 3.4.16.4]
- Mmc1_2937: MFS transporter, PAT family, beta-lactamase induction signal transducer AmpG [K08218]
- Mmc1_0979: outer membrane efflux protein [K12340]
- Mmc1_0424: Beta-lactamase [K17838; EC 3.5.2.6]

The pathway described above: beta-Lactam resistance - Magnetococcus marinus
KEGG pathway mgm01501
Class: Human Diseases > Drug resistance: antimicrobial

The beta-lactam antibiotics are the most widely used group of antibiotics, which exert their effect by interfering with the structural crosslinking of peptidoglycans in bacterial cell walls. Over the past decades, a rapid increase in the number of beta-lactam-resistant clinical isolates is observed. Bacterial resistance to beta-lactam antibiotics can be achieved by any of the following strategies: producing inactivating enzymes called beta-lactamases, altering the beta-lactam targets of penicillin-binding proteins (PBPs), reducing transport of beta-lactams into the periplasmic space via changes in porins, and using the mechanisms for exclusion of beta-lactams by way of efflux pumps. Resistance may result from intrinsic properties of organisms, through gene mutations, and through plasmid- and transposon-specified genes.
